Organism: Mediterraneibacter catenae. Proteins placed by automatic annotation (unreviewed entries).

Member: aldose 1-epimerase (EC 5.1.3.3). Genes: FNY66_08940 (A0A5M9I1V1)
  alpha-D-glucose = beta-D-glucose [RHEA:10264]

Pathway: hexose metabolism (carbohydrate metabolism) in Mediterraneibacter catenae.
